Lipoprotein biosynthesis (signal peptide cleavage) in Streptococcus acidominimus

Class: Protein modification. Proteins placed by automatic annotation (unreviewed entries).

Other members. Genes: lspA (BU200_02475, A0A1Q8EEZ0)
